Organism: Acinetobacter gerneri DSM 14967 = CIP 107464 = MTCC 9824. Proteins placed by automatic annotation (unreviewed entries).

Sub-pathway: L-glutamate from L-proline
Step 2 of 2: L-glutamate gamma-semialdehyde dehydrogenase (EC 1.2.1.88); proline dehydrogenase (EC 1.5.5.2). Genes: F960_02970 (N8ZMQ2)
  L-glutamate 5-semialdehyde + NAD(+) + H2O = L-glutamate + NADH + 2 H(+) [RHEA:30235]
  L-proline + a quinone = (S)-1-pyrroline-5-carboxylate + a quinol + H(+) [RHEA:23784]

Pathway: L-proline degradation into L-glutamate (amino-acid degradation) in Acinetobacter gerneri DSM 14967 = CIP 107464 = MTCC 9824.
